Organism: Sus scrofa

Inferred computationally, by protein orthology, from the curated human pathway; names of forms and residue numbers follow that pathway's proteins.

Steps (the source gives no order):

(1) TSHR binds TSH/Thyrostimulin
Reaction: Thyrotropin, Thyrostimulin [extracellular region] + TSHR [plasma membrane] => TSHR:Thyrotropin [plasma membrane]
Enzyme or catalyst: TSHR [plasma membrane], thyroid-stimulating hormone receptor activity
Where:
  Thyrotropin, Thyrostimulin = any of Thyrotropin, Thyrostimulin
  Thyrotropin = complex of Homologues of TSHB, CGA {glycosylated residue at 76, glycosylated residue at 102}
  Homologues of TSHB = any of TSHB
  Thyrostimulin = complex of GPHA2, GPHB5
  TSHR:Thyrotropin = complex of Thyrotropin, Thyrostimulin, TSHR
Evidence (PubMed): 26799472, 27273257, 38194289, 32845332, 25303483, 36187113, 23154162, 8188646, 32111150, 26260781, 2558651, 12045258

(2) GNRHR binds chemical antagonists
Reaction: GNRHR [plasma membrane] + GNRHR chemical antagonists [extracellular region] => GNRHR:GNRHR chemical antagonists [plasma membrane]
Where:
  GNRHR chemical antagonists = any of elagolix, relugolix, linzagolix
  elagolix = elagolix [Guide to Pharmacology:8362]
  relugolix = relugolix [Guide to Pharmacology:5586]
  linzagolix = Linzagolix [PubChem Compound:16656889]
  GNRHR:GNRHR chemical antagonists = complex of GNRHR, GNRHR chemical antagonists
Evidence (PubMed): 29889764, 30194661, 31434540, 32469183, 32507315, 32505383, 31461087, 19006286, 21657270

(3) Luteinizing hormone receptor can bind LH
Reaction: LHCGR [plasma membrane] + glyco-Lutropin [extracellular region] => LH receptor:LH [plasma membrane]
Where:
  glyco-Lutropin = complex of LHB(21-141) {glycosylated residue at 50}, CGA {glycosylated residue at 76, glycosylated residue at 102}
  LH receptor:LH = complex of LHCGR, glyco-Lutropin
Evidence (PubMed): 1922095, 8702611, 2244890

(4) GNRHR binds GNRHR peptide agonists
Reaction: GNRHR [plasma membrane] + GNRHR peptide agonists [extracellular region] => GNRHR:GNRHR peptide agonists [plasma membrane]
Where:
  GNRHR peptide agonists = any of CL 118532 (DRESS%), HOE 766 (10RIBBFT), TAP-144 (10RIBBFT), goserelin (IMF), histrelin (LFW), nafarelin (FEEDCON)
  GNRHR:GNRHR peptide agonists = complex of GNRHR, GNRHR peptide agonists
Evidence (PubMed): 26398856, 33301485, 26774084, 17095587, 29946962, 33745030, 31309882, 11726197, 23290320

(5) GNRHR2 binds GNRH1,2
Reaction: GNRH1,2 [extracellular region] + GNRHR2 [plasma membrane] => GNRHR2:GNRH1,2 [plasma membrane]
Where:
  GNRH1,2 = any of GNRH1(24-33), GNRH2(24-33)
  GNRHR2:GNRH1,2 = complex of GNRH1,2, GNRHR2
Evidence (PubMed): 6090951, 11707068, 9419371

(6) GNRHR binds GNRHR peptide antagonists
Reaction: GNRHR peptide antagonists [extracellular region] + GNRHR [plasma membrane] => GNRHR:GNRHR peptide antagonists [plasma membrane]
Where:
  GNRHR peptide antagonists = any of SB-075 (EFATHAM), FE200486 (ACID), R 3827 (EFATSHO), ganirelix (SHEAR)
  GNRHR:GNRHR peptide antagonists = complex of GNRHR peptide antagonists, GNRHR
Evidence (PubMed): 21188095, 9300077, 11679902, 16985933, 25811175, 7649152, 27126581

(7) GNRHR binds GNRH1,2
Reaction: GNRH1,2 [extracellular region] + GNRHR [plasma membrane] => GNRHR:GNRH1,2 [plasma membrane]
Where:
  GNRHR:GNRH1,2 = complex of GNRH1,2, GNRHR
Evidence (PubMed): 6090951, 9419371, 1333190

(8) Follicle-stimulating hormone receptor can bind FSH
Reaction: FSHR [plasma membrane] + Follitropin [extracellular region] => FSHR:Follitropin [plasma membrane]
Where:
  Follitropin = complex of CGA {glycosylated residue at 76, glycosylated residue at 102}, FSHB
  FSHR:Follitropin = complex of FSHR, Follitropin
Evidence (PubMed): 1709010, 12039074

Participating genes (22): 10RIBBFT, ACID, CGA, DRESS%, EFATHAM, EFATSHO, FEEDCON, FSHB, FSHR, GNRH1, GNRH2, GNRHR, GNRHR2, GPHA2, GPHB5, IMF, LFW, LHB, LHCGR, SHEAR, TSHB, TSHR

Pathway: Hormone ligand-binding receptors
Reactome R-SSC-375281

Parent pathway: Class A/1 (Rhodopsin-like receptors)

Evidence (PubMed): 11943741, 11917095, 11861490, 11750726